L-lysine degradation via saccharopine pathway in Ottowia oryzae

Class: Amino-acid degradation. Proteins placed by automatic annotation (unreviewed entries).

Sub-pathway: glutaryl-CoA from L-lysine
Step 6 of 6: dihydrolipoyllysine-residue succinyltransferase (EC 2.3.1.61). Genes: C6570_13530 (A0A2S0MGX9)
  N(6)-[(R)-dihydrolipoyl]-L-lysyl-[protein] + succinyl-CoA = N(6)-[(R)-S(8)-succinyldihydrolipoyl]-L-lysyl-[protein] + CoA [RHEA:15213]
